One subsystem of 16bestgem Fucus serratus MALE, a genome-scale metabolic model of Fucus serratus: 5 reactions and 7 genes.

- 31-norcycloartenol → 4α,14α-dimethyl-5α-cholesta-8,24-dien-3β-ol in the cytosol. cycloeucalenol lyase (cyclopropane-decyclizing), encoded by F_serratus_M_contig679_17808_1.
- 3 dioxygen + 3 a reduced [NADPH-hemoprotein reductase] + 4α,14α-dimethyl-5α-cholesta-8,24-dien-3β-ol → 4 H2O + 3 an oxidized [NADPH-hemoprotein reductase] + H+ + 4α-methyl-5α-cholesta-8,14,24-trien-3β-ol + formate in the cytosol. sterol,NADPH:oxygen oxidoreductase (14-methyl cleaving), encoded by F_serratus_M_contig301_9767_1.
- 4α-methyl-5α-cholesta-8,14,24-trien-3β-ol + NADPH + H+ → 4α-methyl-zymosterol + NADP+ in the cytosol. sterol,NADPH:oxygen oxidoreductase (14-methyl cleaving), encoded by F_serratus_M_contig97_21003_1.
- 5α-cholesta-7,24-dien-3β-ol + 2 a ferrocytochrome b5 + dioxygen + 2 H+ → 7-dehydrodesmosterol + 2 a ferricytochrome b5 + 2 H2O in the cytosol. RXN-11887, encoded by (F_serratus_M_contig501_14863_1) or (F_serratus_M_contig542_15555_1).
- 7-dehydrodesmosterol + NADPH + H+ → desmosterol + NADP+ in the cytosol. RXN66-27, encoded by (F_serratus_M_contig247_7860_1) or (F_serratus_M_contig411_12732_1).

Subsystem: cholesterol biosynthesis (algae, late side-chain reductase)